# Protein homeostasis > ubiquitin-proteasome system > ubiquitin-fold protein conjugation > MUB conjugation > ubiquitin-fold protein (MUB)

Organism: Oryza sativa ssp. japonica
Source: MapMan bin assignment (PLAZA 5.0)

Genes assigned to this bin (5):
LOC4330742 LOC4333160 LOC4335685 LOC4340533 Os12g0141900

Identifier: 19.2.2.5.1
Parent bin: Protein homeostasis > ubiquitin-proteasome system > ubiquitin-fold protein conjugation > MUB conjugation
